A KEGG organism pathway
Organism: Nocardioides anomalus (Prokaryotes > Bacteria > Actinomycetota > Nocardioides)
The steps and any description are KEGG's general ones. This genome's genes are matched to them by orthology.
Only part of this genome's gene assignments is listed here.

Reaction sequence 1 (genes listed for only part of it):
(1) Sedoheptulose 7-phosphate <=> D-glycero-alpha-D-manno-Heptose 7-phosphate (R09769, EC 5.3.1.28). Catalysed by D-sedoheptulose 7-phosphate isomerase: G5V58_20145.
(2) D-glycero-alpha-D-manno-Heptose 7-phosphate => D-glycero-alpha-D-manno-Heptose 1,7-bisphosphate. D-glycero-alpha-D-manno-Heptose 7-phosphate + ATP <=> D-glycero-alpha-D-manno-Heptose 1,7-bisphosphate + ADP (R09770, EC 2.7.1.168). Catalysed by D-glycero-alpha-D-manno-heptose-7-phosphate kinase: G5V58_20170.
(3) D-glycero-alpha-D-manno-Heptose 1,7-bisphosphate => D-glycero-alpha-D-manno-Heptose 1-phosphate. D-glycero-alpha-D-manno-Heptose 1,7-bisphosphate + H2O <=> D-glycero-alpha-D-manno-Heptose 1-phosphate + Orthophosphate (R09771, EC 3.1.3.83). Catalysed by D-glycero-D-manno-heptose 1,7-bisphosphate phosphatase: G5V58_20155.
(4) D-glycero-alpha-D-manno-Heptose 1-phosphate => GDP-D-glycero-alpha-D-manno-heptose. Reaction R09772.

Reaction sequence 2 (genes listed for only part of it):
(1) D-Glucose 1-phosphate => dTDP-glucose. dTTP + D-Glucose 1-phosphate <=> Diphosphate + dTDP-glucose (R02328, EC 2.7.7.24). Catalysed by glucose-1-phosphate thymidylyltransferase: rfbA (G5V58_19450).
(2) dTDP-glucose => dTDP-4-oxo-6-deoxy-D-glucose. dTDP-glucose <=> dTDP-4-oxo-6-deoxy-D-glucose + H2O (R06513, EC 4.2.1.46). Catalysed by dTDP-glucose 4,6-dehydratase: rfbB (G5V58_19455).
(3) dTDP-4-oxo-6-deoxy-D-glucose => dTDP-4-dehydro-beta-L-rhamnose. Reaction R06514.
(4) dTDP-4-dehydro-beta-L-rhamnose => dTDP-L-rhamnose. Reaction R02777.

Further reactions:
- UDP-glucose => UDP-glucuronate. UDP-glucose + H2O + 2 NAD+ <=> UDP-glucuronate + 2 NADH + 2 H+ (R00286, EC 1.1.1.22). Catalysed by UDPglucose 6-dehydrogenase: G5V58_19495.
- Sedoheptulose 7-phosphate <=> D-glycero-beta-D-manno-Heptose 7-phosphate (R05645, EC 5.3.1.28). Catalysed by D-sedoheptulose 7-phosphate isomerase: G5V58_20145.
- D-glycero-beta-D-manno-Heptose 1,7-bisphosphate => D-glycero-beta-D-manno-Heptose 1-phosphate. D-glycero-beta-D-manno-Heptose 1,7-bisphosphate + H2O <=> D-glycero-beta-D-manno-Heptose 1-phosphate + Orthophosphate (R05647, EC 3.1.3.82). Catalysed by D-glycero-D-manno-heptose 1,7-bisphosphate phosphatase: G5V58_20155.
- GDP-mannose => GDP-4-dehydro-6-deoxy-D-mannose. GDP-mannose <=> GDP-4-dehydro-6-deoxy-D-mannose + H2O (R00888, EC 4.2.1.47). Catalysed by GDPmannose 4,6-dehydratase: gmd (G5V58_19525).
- D-Glucose 1-phosphate <=> UDP-glucose. UTP + D-Glucose 1-phosphate <=> Diphosphate + UDP-glucose (R00289, EC 2.7.7.9). Catalysed by UTP--glucose-1-phosphate uridylyltransferase: G5V58_00640.
- N-Acetyl-alpha-D-glucosamine 1-phosphate => UDP-N-acetyl-alpha-D-glucosamine. UTP + N-Acetyl-alpha-D-glucosamine 1-phosphate <=> Diphosphate + UDP-N-acetyl-alpha-D-glucosamine (R00416, EC 2.7.7.23). Catalysed by bifunctional UDP-N-acetylglucosamine pyrophosphorylase / glucosamine-1-phosphate N-acetyltransferase: glmU (G5V58_17995).

This pathway is O-Antigen nucleotide sugar biosynthesis - Nocardioides anomalus.
KEGG pathway nano00541
Class: Metabolism > Glycan biosynthesis and metabolism
